1,2-propanediol degradation in [Eubacterium] siraeum DSM 15702

Class: Polyol metabolism. Proteins placed by automatic annotation (unreviewed entries).

Member: phosphate propanoyltransferase (EC 2.3.1.222). Genes: EUBSIR_02093 (B0MQH7)
  propanoyl-CoA + phosphate = propanoyl phosphate + CoA [RHEA:28046]
